MapMan bin: RNA biosynthesis > RNA polymerase II-dependent transcription > transcription co-activation > SAGA complex > DUB histone deubiquitinating module
Species: Musa acuminata
Database: MapMan bin assignment (PLAZA 5.0)
Identifier: 15.3.4.3.2
Parent bin: RNA biosynthesis > RNA polymerase II-dependent transcription > transcription co-activation > SAGA complex
Child terms with annotated genes: RNA biosynthesis > RNA polymerase II-dependent transcription > transcription co-activation > SAGA complex > DUB histone deubiquitinating module > component SGF11 (1); RNA biosynthesis > RNA polymerase II-dependent transcription > transcription co-activation > SAGA complex > DUB histone deubiquitinating module > component UBP22 (2); RNA biosynthesis > RNA polymerase II-dependent transcription > transcription co-activation > SAGA complex > DUB histone deubiquitinating module > component SUS1/ENY2 (1)

RNA biosynthesis > RNA polymerase II-dependent transcription > transcription co-activation > SAGA complex > DUB histone deubiquitinating module > component SGF11 (1):
Ma05_g30460

RNA biosynthesis > RNA polymerase II-dependent transcription > transcription co-activation > SAGA complex > DUB histone deubiquitinating module > component UBP22 (2):
Ma07_g05410, Ma07_g17450

RNA biosynthesis > RNA polymerase II-dependent transcription > transcription co-activation > SAGA complex > DUB histone deubiquitinating module > component SUS1/ENY2 (1):
Ma08_g00780
